Target: Col9a2
Organism: Mus musculus (translated from human by orthology)
Identifier: I7HJR1

Regulation collected from pathway and interaction resources:
- Myc (Myc proto-oncogene protein) inhibits Col9a2 [SPIKE; PMID 17093053]
- Sox9 (Transcription factor SOX-9) induces transcription of Col9a2 [ExTRI, GEREDB, NTNU.Curated, SIGNOR; PMID 10980415]
- Binding partners, no direction known: Fez1 [HPRD, SPIKE; PMID 16169070]; Hap1 [HPRD, SPIKE; PMID 16169070, 16713569]; Noa1 [HPRD, SPIKE; PMID 16169070, 17145710]